Organism: Oryza sativa ssp. japonica
Source: MapMan bin assignment (PLAZA 5.0)

LysM receptor kinase (1):
- LOC4341567 (protein LYK5)

Factor (1):
- LOC4333611 (protein VAPYRIN)

Infection-specific kinase (1):
- LOC4325931 (probable leucine-rich repeat receptor-like protein kinase At1g68400)

LysM receptor kinase (1):
LOC107277087

Calcium cation channel (3):
LOC4324936, LOC4331717, LOC4334751

CCaMK-IPD3 kinase complex (2):
- LOC4339160 (Calcium and calcium/calmodulin-dependent serine/threonine-protein kinase)
- LOC4339924 (Protein CYCLOPS)

NSP1-NSP2 nodulation initiation complex (2):
- LOC107276070 (protein NODULATION SIGNALING PATHWAY 2-like)
- LOC107277847 (protein NODULATION SIGNALING PATHWAY 1)

Transcription factor (3):
- LOC107275458 (ethylene-responsive transcription factor ERN1)
- LOC4352648 (ethylene-responsive transcription factor ERN1)
- LOC107277023 (ethylene-responsive transcription factor ERN1)

Transcription factor (4):
LOC4327787, LOC4331508, LOC4336275, LOC9268032

MapMan bin: External stimuli response > symbiont > symbiosis signalling pathway
Identifier: 26.10.1
Parent bin: External stimuli response > symbiont
Child terms with annotated genes: External stimuli response > symbiont > symbiosis signalling pathway > LysM receptor kinase (NFR1/LYK3) (1); External stimuli response > symbiont > symbiosis signalling pathway > symbiosis factor (VAPYRIN) (1); External stimuli response > symbiont > symbiosis signalling pathway > infection-specific kinase (RINRK) (1); External stimuli response > symbiont > symbiosis signalling pathway > LysM receptor kinase (NFR5/NFP) (1); External stimuli response > symbiont > symbiosis signalling pathway > calcium cation channel (DMI1/Pollux/Castor) (3); External stimuli response > symbiont > symbiosis signalling pathway > CCaMK-IPD3 kinase complex (2); External stimuli response > symbiont > symbiosis signalling pathway > NSP1-NSP2 nodulation initiation complex (2); External stimuli response > symbiont > symbiosis signalling pathway > transcription factor (ERN1) (3); External stimuli response > symbiont > symbiosis signalling pathway > transcription factor (NIN) (4)
